EMBL GEMs Pseudarcicella hirudinis E92 LMG 26720 CCM 7988: NAD Metabolism
Organism: Pseudarcicella hirudinis E92 LMG 26720 CCM 7988
6 reactions and 4 genes.
The model file names no subsystems; reactions are grouped by the subsystem or pathway that their identifiers have in BiGG, VMH, KEGG or MetaCyc, so a group may be only a fragment of its pathway.

- ATP + Nicotinate D-ribonucleoside → ADP + H+ + Nicotinate D-ribonucleotide in the cytosol. Nicotinate D-ribonucleotide synthase (ATP) (EC 2.7.1.173), no gene assigned.
- H2O + Nicotinate D-ribonucleotide → Phosphate + Nicotinate D-ribonucleoside in the cytosol. 5'-nucleotidase (EC 3.1.3.5), encoded by WP_092011712.1 or WP_092019680.1.
- H2O + NMN → Phosphate + N Ribosylnicotinamide C11H15N2O5 in the cytosol. Nicotinamide ribonucleotide phosphohydrolase (EC 3.1.3.5), encoded by WP_092011712.1 or WP_092019680.1.
- Phosphate + N Ribosylnicotinamide C11H15N2O5 ⇌ H+ + Nicotinamide + Alpha-D-Ribose 1-phosphate in the cytosol. Purine nucleoside phosphorylase (EC 2.4.2.1), encoded by WP_092019299.1.
- H+ + Nicotinamide + 5-Phospho-alpha-D-ribose 1-diphosphate → NMN + Diphosphate in the cytosol. NMN synthetase (EC 2.4.2.12), encoded by WP_092013600.1.
- H+ + Nicotinate + Alpha-D-Ribose 1-phosphate → Phosphate + Nicotinate D-ribonucleoside in the cytosol. Nucleotide phosphatase (EC 2.4.2.1), encoded by WP_092019299.1.